Protein homeostasis > proteolysis > serine-type peptidase activities > S16-class protease (LON)
Allium sativum, MapMan bin assignment (PLAZA 5.0)

Identifier: 19.4.2.4
Parent bin: Protein homeostasis > proteolysis > serine-type peptidase activities

Genes assigned to this bin (6):
Asa2G04244, Asa3G05119, Asa5G04083, Asa6G02130, Asa6G03404, Asa7G05083
